MapMan bin: Coenzyme metabolism > molybdenum cofactor biosynthesis > precursor Z biosynthesis > accessory protein (CNX3)
Species: Oryza sativa ssp. japonica
Database: MapMan bin assignment (PLAZA 5.0)
Identifier: 7.1.1.2
Parent bin: Coenzyme metabolism > molybdenum cofactor biosynthesis > precursor Z biosynthesis

Genes assigned to this bin (1):
- LOC4336051 (cyclic pyranopterin monophosphate synthase, mitochondrial)
